Oxidative phosphorylation in Peribacillus deserti

Class: Energy metabolism. Proteins placed by automatic annotation (unreviewed entries).

Member: cytochrome-c oxidase (EC 7.1.1.9). Genes: ctaD (CUU66_23180, A0A2N5LZP5)
  4 Fe(II)-[cytochrome c] + O2 + 8 H(+)(in) = 4 Fe(III)-[cytochrome c] + 2 H2O + 4 H(+)(out) [RHEA:11436]
Member: cytochrome-c oxidase (EC 7.1.1.9). Genes: qoxB (CUU66_06075, A0A2N5M8M4)
  4 Fe(II)-[cytochrome c] + O2 + 8 H(+)(in) = 4 Fe(III)-[cytochrome c] + 2 H2O + 4 H(+)(out) [RHEA:11436]
  2 a quinol + O2 = 2 a quinone + 2 H2O [RHEA:55376]
